Organism: Zea mays CML103
Source: MaizeGDB_E2P2_CML103 E2P2 pathway table (computationally predicted pathway/genome database)

Steps:
1. UDP-α-D-glucose + cellulose => cellulose + UDP (EC 2.4.1.12)
   enzyme: cellulose synthase (UDP-forming), encoded by Zm00021ab042360, Zm00021ab046950, Zm00021ab048510, Zm00021ab062170, Zm00021ab064120, Zm00021ab070420, Zm00021ab083000, Zm00021ab093120, Zm00021ab095730, Zm00021ab097270, Zm00021ab097480, Zm00021ab100070, Zm00021ab123250, Zm00021ab140930, Zm00021ab154990, Zm00021ab158720, Zm00021ab177770, Zm00021ab187720, Zm00021ab208690, Zm00021ab216110, Zm00021ab251880, Zm00021ab256680, Zm00021ab281160, Zm00021ab281170, Zm00021ab287330, Zm00021ab307440, Zm00021ab308000, Zm00021ab308990, Zm00021ab310470, Zm00021ab318660, Zm00021ab321730, Zm00021ab328010, Zm00021ab329470, Zm00021ab350180, Zm00021ab352030, Zm00021ab376980, Zm00021ab388860, Zm00021ab391600, Zm00021ab394010, Zm00021ab440280, Zm00021ab440290

Genes (41): Zm00021ab042360, Zm00021ab046950, Zm00021ab048510, Zm00021ab062170, Zm00021ab064120, Zm00021ab070420, Zm00021ab083000, Zm00021ab093120, Zm00021ab095730, Zm00021ab097270, Zm00021ab097480, Zm00021ab100070, Zm00021ab123250, Zm00021ab140930, Zm00021ab154990, Zm00021ab158720, Zm00021ab177770, Zm00021ab187720, Zm00021ab208690, Zm00021ab216110, Zm00021ab251880, Zm00021ab256680, Zm00021ab281160, Zm00021ab281170, Zm00021ab287330, Zm00021ab307440, Zm00021ab308000, Zm00021ab308990, Zm00021ab310470, Zm00021ab318660, Zm00021ab321730, Zm00021ab328010, Zm00021ab329470, Zm00021ab350180, Zm00021ab352030, Zm00021ab376980, Zm00021ab388860, Zm00021ab391600, Zm00021ab394010, Zm00021ab440280, Zm00021ab440290

This is the pathway cellulose biosynthesis

Identifier: PWY-1001
Pathway class: Primary Cell Wall; Polysaccharide Biosynthesis; Secondary Cell Wall
Evidence in the reference record: experimental

Summary (from the reference record of this pathway):
Cellulose is present universally in the cell walls of plants. It accounts for about 20% (by weight) of the primary cell walls and about 50% of the secondary cell walls. The primary structure of cellulose is a linear array of D-glucose joined by beta (1,4) glycosyl linkage. The biosynthesis of cellulose is catalyzed by the cellulose synthase enzyme complex which is visualized as rosettes located in the plasma membrane. It is proposed that each rosette is composed of six subunits, and each rosette subunit in turn is composed of 6 cellulose synthases. Each individual cellulose synthase catalyzes the formation of one glucan chain which then associates with neighbor chains of the same rosette to form cellulose microfibrils [PMID 12514238]. In Arabidopsis, at least six cellulose synthase genes were shown to be required in cellulose synthesis. CesA1, CesA3, and CesA6 are involved in cellulose biosynthesis in the primary walls. CesA4, CesA7, and CesA8 are involved in cellulose synthesis in the secondary walls. Mutant and mutant complementation analysis indicate that these isoforms of cellulose synthase are not functionally redundant. UDP-glucose channeled from sucrose degradation is the substrate for cellulose synthesis. It was hypothesized that cellulose synthesis needs a primer. Recent work in cotton has shown that sitosterol-beta-glucose can serve as a primer. UDP-glucose can be used to form sterol cellodextrins from sitosterol-beta-glucose, presumably catalyzed by a cellulose synthase [PMID 11778054]. In addition to cellulose synthase, endo-1,4-beta-glucanase is also required in cellulose biosynthesis. It is possibly involved in trimming off defective glucans from the growing microfibrils, or cleaving off the sitosterol-beta-glucose primer from the growing glucan chains [PMID 11351091].
